(R)-mevalonate biosynthesis in Hypsizygus marmoreus

Class: Metabolic intermediate biosynthesis. Proteins placed by automatic annotation (unreviewed entries).

Sub-pathway: (R)-mevalonate from acetyl-CoA
Step 3 of 3: hydroxymethylglutaryl-CoA reductase (NADPH) (EC 1.1.1.34). Genes: HMGR (Hypma_003917, A0A369K6S2)
  (R)-mevalonate + 2 NADP(+) + CoA = (3S)-3-hydroxy-3-methylglutaryl-CoA + 2 NADPH + 2 H(+) [RHEA:15989]
